Organism: Maribacter litoralis. Proteins placed by automatic annotation (unreviewed entries).

Other members. Genes: idi (MARI151_10463, A0A653MT95)

Pathway: dimethylallyl diphosphate biosynthesis (isoprenoid biosynthesis) in Maribacter litoralis.
